RNA processing > pre-mRNA splicing > spliceosome-associated non-snRNP factor activities > splicing factor (RS31/40/41)
Sequoiadendron giganteum, MapMan bin assignment (PLAZA 5.0)

Identifier: 16.2.6.3
Parent bin: RNA processing > pre-mRNA splicing > spliceosome-associated non-snRNP factor activities

Genes assigned to this bin (2):
- SEGI_11381
- SEGI_35220
